Triacylglycerol biosynthesis in Kribbella amoyensis

Class: Glycerolipid metabolism. Proteins placed by automatic annotation (unreviewed entries).

Member: diacylglycerol O-acyltransferase (EC 2.3.1.20). Genes: FB561_0870 (A0A561BLN9), FB561_3324 (A0A561BTJ1)
  an acyl-CoA + a 1,2-diacyl-sn-glycerol = a triacyl-sn-glycerol + CoA [RHEA:10868]
